Lysine biosynthesis - Vreelandella olivaria
KEGG pathway hol00300
Organism: Vreelandella olivaria (Prokaryotes > Bacteria > other Gammaproteobacteria > Vreelandella)
Projected from a reference pathway through KEGG orthologs, so not all of it need apply to this organism.
Class: Metabolism > Amino acid metabolism

Lysine biosynthesis, succinyl-DAP pathway, aspartate => lysine (module M00016, partly present)
1. L-Aspartate => 4-Phospho-L-aspartate. ATP + L-Aspartate <=> ADP + 4-Phospho-L-aspartate (R00480, EC 2.7.2.4). Catalysed by aspartate kinase: HORIV_11060.
2. 4-Phospho-L-aspartate => L-Aspartate 4-semialdehyde. L-Aspartate 4-semialdehyde + Orthophosphate + NADP+ <=> 4-Phospho-L-aspartate + NADPH + H+ (R02291, EC 1.2.1.11). Catalysed by aspartate-semialdehyde dehydrogenase: asd-1 (HORIV_31660).
3. L-Aspartate 4-semialdehyde => (2S,4S)-4-Hydroxy-2,3,4,5-tetrahydrodipicolinate. L-Aspartate 4-semialdehyde + Pyruvate <=> (2S,4S)-4-Hydroxy-2,3,4,5-tetrahydrodipicolinate + H2O (R10147, EC 4.3.3.7). Catalysed by 4-hydroxy-tetrahydrodipicolinate synthase: dapA4 (HORIV_03040), dapA_2 (HORIV_55180), dapA_3 (HORIV_62300).
4. (2S,4S)-4-Hydroxy-2,3,4,5-tetrahydrodipicolinate => 2,3,4,5-Tetrahydrodipicolinate. 2,3,4,5-Tetrahydrodipicolinate + NAD+ + H2O <=> (2S,4S)-4-Hydroxy-2,3,4,5-tetrahydrodipicolinate + NADH + H+ (R04198, EC 1.17.1.8). Catalysed by 4-hydroxy-tetrahydrodipicolinate reductase: dapB (HORIV_04560). Alternatively: 2,3,4,5-Tetrahydrodipicolinate + NADP+ + H2O <=> (2S,4S)-4-Hydroxy-2,3,4,5-tetrahydrodipicolinate + NADPH + H+ (R04199, EC 1.17.1.8). Catalysed by 4-hydroxy-tetrahydrodipicolinate reductase: dapB.
5. 2,3,4,5-Tetrahydrodipicolinate => N-Succinyl-2-L-amino-6-oxoheptanedioate. Succinyl-CoA + 2,3,4,5-Tetrahydrodipicolinate + H2O <=> CoA + N-Succinyl-2-L-amino-6-oxoheptanedioate (R04365, EC 2.3.1.117). Catalysed by 2,3,4,5-tetrahydropyridine-2,6-dicarboxylate N-succinyltransferase: HORIV_06980.
6. N-Succinyl-2-L-amino-6-oxoheptanedioate <=> N-Succinyl-LL-2,6-diaminoheptanedioate. N-Succinyl-LL-2,6-diaminoheptanedioate + 2-Oxoglutarate <=> N-Succinyl-2-L-amino-6-oxoheptanedioate + L-Glutamate (R04475, EC 2.6.1.17). Catalysed by acetylornithine/N-succinyldiaminopimelate aminotransferase: argD (HORIV_49550); N-succinyldiaminopimelate aminotransferase: HORIV_07010.
7. N-Succinyl-LL-2,6-diaminoheptanedioate => LL-2,6-Diaminoheptanedioate. Reaction R02734. No gene is listed for this step.
8. LL-2,6-Diaminoheptanedioate <=> meso-2,6-Diaminoheptanedioate (R02735, EC 5.1.1.7). Catalysed by diaminopimelate epimerase: HORIV_69910.
9. meso-2,6-Diaminoheptanedioate => L-Lysine. meso-2,6-Diaminoheptanedioate <=> L-Lysine + CO2 (R00451, EC 4.1.1.20). Catalysed by diaminopimelate decarboxylase: HORIV_69920.

Further reactions
- meso-2,6-Diaminoheptanedioate => UDP-N-acetylmuramoyl-L-alanyl-gamma-D-glutamyl-meso-2,6-diaminopimelate. ATP + UDP-N-acetylmuramoyl-L-alanyl-D-glutamate + meso-2,6-Diaminoheptanedioate <=> ADP + Orthophosphate + UDP-N-acetylmuramoyl-L-alanyl-gamma-D-glutamyl-meso-2,6-diaminopimelate (R02788, EC 6.3.2.13). Catalysed by UDP-N-acetylmuramoyl-L-alanyl-D-glutamate--2,6-diaminopimelate ligase: HORIV_26550.
- UDP-N-acetylmuramoyl-L-alanyl-gamma-D-glutamyl-meso-2,6-diaminopimelate => UDP-N-acetylmuramoyl-L-alanyl-D-glutamyl-6-carboxy-L-lysyl-D-alanyl-D-alanine. ATP + UDP-N-acetylmuramoyl-L-alanyl-gamma-D-glutamyl-meso-2,6-diaminopimelate + D-Alanyl-D-alanine <=> ADP + Orthophosphate + UDP-N-acetylmuramoyl-L-alanyl-D-glutamyl-6-carboxy-L-lysyl-D-alanyl-D-alanine (R04617, EC 6.3.2.10). Catalysed by UDP-N-acetylmuramoyl-tripeptide--D-alanyl-D-alanine ligase: HORIV_26580.
- L-Homoserine <=> L-Aspartate 4-semialdehyde. L-Homoserine + NAD+ <=> L-Aspartate 4-semialdehyde + NADH + H+ (R01773, EC 1.1.1.3). Catalysed by homoserine dehydrogenase: HORIV_06360.
- L-Homoserine <=> L-Aspartate 4-semialdehyde. L-Homoserine + NADP+ <=> L-Aspartate 4-semialdehyde + NADPH + H+ (R01775, EC 1.1.1.3). Catalysed by homoserine dehydrogenase: HORIV_06360.
